Organism: Aquipseudomonas alcaligenes NBRC 14159. Proteins placed by automatic annotation (unreviewed entries).

Sub-pathway: 2-hydroxy-3-oxobutyl phosphate from D-ribulose 5-phosphate
Step 1 of 1: 3,4-dihydroxy-2-butanone-4-phosphate synthase (EC 4.1.99.12). Genes: ribB (PA6_017_00310, U2ZN66)
  D-ribulose 5-phosphate = (2S)-2-hydroxy-3-oxobutyl phosphate + formate + H(+) [RHEA:18457]

Sub-pathway: 5-amino-6-(D-ribitylamino)uracil from GTP
Step 1 of 4: GTP cyclohydrolase II (EC 3.5.4.25). Genes: ribA (PA6_017_00390, U3B7T9)
  GTP + 4 H2O = 2,5-diamino-6-hydroxy-4-(5-phosphoribosylamino)-pyrimidine + formate + 2 phosphate + 3 H(+) [RHEA:23704]
Step 2 of 4: diaminohydroxyphosphoribosylaminopyrimidine deaminase (EC 3.5.4.26); 5-amino-6-(5-phosphoribosylamino)uracil reductase (EC 1.1.1.193). Genes: ribD (PA6_017_00290, U3B7T1)
  2,5-diamino-6-hydroxy-4-(5-phosphoribosylamino)-pyrimidine + H2O + H(+) = 5-amino-6-(5-phospho-D-ribosylamino)uracil + NH4(+) [RHEA:21868]
  5-amino-6-(5-phospho-D-ribitylamino)uracil + NADP(+) = 5-amino-6-(5-phospho-D-ribosylamino)uracil + NADPH + H(+) [RHEA:17845]

Sub-pathway: riboflavin from 2-hydroxy-3-oxobutyl phosphate and 5-amino-6-(D-ribitylamino)uracil
Step 1 of 2: 6,7-dimethyl-8-ribityllumazine synthase (EC 2.5.1.78). Genes: ribH (PA6_017_00320, U2Z596)
  (2S)-2-hydroxy-3-oxobutyl phosphate + 5-amino-6-(D-ribitylamino)uracil = 6,7-dimethyl-8-(1-D-ribityl)lumazine + phosphate + 2 H2O + H(+) [RHEA:26152]

Pathway: riboflavin biosynthesis (cofactor biosynthesis) in Aquipseudomonas alcaligenes NBRC 14159.
